Pathway: Purine metabolism - Bosea vaviloviae
KEGG pathway bvv00230
Organism: Bosea vaviloviae (Prokaryotes > Bacteria > Alphaproteobacteria > Allobosea)
Projected from a reference pathway through KEGG orthologs, so not all of it need apply to this organism.
Class: Metabolism > Nucleotide metabolism

## De novo purine biosynthesis, PRPP + glutamine => IMP (module M00048, complete in this genome)
1. 5-Phospho-alpha-D-ribose 1-diphosphate + L-Glutamine => 5-Phosphoribosylamine. 5-Phosphoribosylamine + Diphosphate + L-Glutamate <=> L-Glutamine + 5-Phospho-alpha-D-ribose 1-diphosphate + H2O (R01072, EC 2.4.2.14). Catalysed by amidophosphoribosyltransferase: BHK69_20455.
2. 5-Phosphoribosylamine => 5'-Phosphoribosylglycinamide. ATP + 5-Phosphoribosylamine + Glycine <=> ADP + Orthophosphate + 5'-Phosphoribosylglycinamide (R04144, EC 6.3.4.13). Catalysed by phosphoribosylamine---glycine ligase: BHK69_10815.
3. 5'-Phosphoribosylglycinamide => 5'-Phosphoribosyl-N-formylglycinamide. 10-Formyltetrahydrofolate + 5'-Phosphoribosylglycinamide <=> Tetrahydrofolate + 5'-Phosphoribosyl-N-formylglycinamide (R04325, EC 2.1.2.2). Catalysed by phosphoribosylglycinamide formyltransferase 1: BHK69_18165.
4. 5'-Phosphoribosyl-N-formylglycinamide => 2-(Formamido)-N1-(5'-phosphoribosyl)acetamidine. ATP + 5'-Phosphoribosyl-N-formylglycinamide + L-Glutamine + H2O <=> ADP + Orthophosphate + 2-(Formamido)-N1-(5'-phosphoribosyl)acetamidine + L-Glutamate (R04463, EC 6.3.5.3). Catalysed by phosphoribosylformylglycinamidine synthase subunit PurS: BHK69_04235; phosphoribosylformylglycinamidine synthase subunit PurQ / glutaminase: BHK69_04245; phosphoribosylformylglycinamidine synthase subunit PurL: BHK69_00905.
5. 2-(Formamido)-N1-(5'-phosphoribosyl)acetamidine => Aminoimidazole ribotide. ATP + 2-(Formamido)-N1-(5'-phosphoribosyl)acetamidine <=> ADP + Orthophosphate + Aminoimidazole ribotide (R04208, EC 6.3.3.1). Catalysed by phosphoribosylformylglycinamidine cyclo-ligase: BHK69_18170.
6. Aminoimidazole ribotide => 5-Carboxyamino-1-(5-phospho-D-ribosyl)imidazole. ATP + Aminoimidazole ribotide + HCO3- <=> ADP + Orthophosphate + 5-Carboxyamino-1-(5-phospho-D-ribosyl)imidazole (R07404, EC 6.3.4.18). Catalysed by 5-(carboxyamino)imidazole ribonucleotide synthase: BHK69_28250.
7. 5-Carboxyamino-1-(5-phospho-D-ribosyl)imidazole <=> 1-(5-Phospho-D-ribosyl)-5-amino-4-imidazolecarboxylate (R07405, EC 5.4.99.18). Catalysed by 5-(carboxyamino)imidazole ribonucleotide mutase: BHK69_28245.
8. 1-(5-Phospho-D-ribosyl)-5-amino-4-imidazolecarboxylate <=> 1-(5'-Phosphoribosyl)-5-amino-4-(N-succinocarboxamide)-imidazole. ATP + 1-(5-Phospho-D-ribosyl)-5-amino-4-imidazolecarboxylate + L-Aspartate <=> ADP + Orthophosphate + 1-(5'-Phosphoribosyl)-5-amino-4-(N-succinocarboxamide)-imidazole (R04591, EC 6.3.2.6). Catalysed by phosphoribosylaminoimidazole-succinocarboxamide synthase: BHK69_03735, BHK69_04225.
9. 1-(5'-Phosphoribosyl)-5-amino-4-(N-succinocarboxamide)-imidazole <=> 1-(5'-Phosphoribosyl)-5-amino-4-imidazolecarboxamide. 1-(5'-Phosphoribosyl)-5-amino-4-(N-succinocarboxamide)-imidazole <=> Fumarate + 1-(5'-Phosphoribosyl)-5-amino-4-imidazolecarboxamide (R04559, EC 4.3.2.2). Catalysed by adenylosuccinate lyase: BHK69_24025.
10. 1-(5'-Phosphoribosyl)-5-amino-4-imidazolecarboxamide => 1-(5'-Phosphoribosyl)-5-formamido-4-imidazolecarboxamide. 10-Formyltetrahydrofolate + 1-(5'-Phosphoribosyl)-5-amino-4-imidazolecarboxamide <=> Tetrahydrofolate + 1-(5'-Phosphoribosyl)-5-formamido-4-imidazolecarboxamide (R04560, EC 2.1.2.3). Catalysed by phosphoribosylaminoimidazolecarboxamide formyltransferase / IMP cyclohydrolase: BHK69_04140.
11. 1-(5'-Phosphoribosyl)-5-formamido-4-imidazolecarboxamide <=> IMP. IMP + H2O <=> 1-(5'-Phosphoribosyl)-5-formamido-4-imidazolecarboxamide (R01127, EC 3.5.4.10). Catalysed by phosphoribosylaminoimidazolecarboxamide formyltransferase / IMP cyclohydrolase: BHK69_04140.

## Adenine ribonucleotide degradation, AMP => Urate (module M00958, complete in this genome)
1. AMP => IMP. Reaction R00181. No gene is listed for this step.
2. IMP => Inosine. IMP + H2O <=> Inosine + Orthophosphate (R01126, EC 3.1.3.5). Catalysed by 5'-nucleotidase / UDP-sugar diphosphatase: BHK69_01600.
3. From the substrate of step 1: AMP => Adenosine. AMP + H2O <=> Adenosine + Orthophosphate (R00183, EC 3.1.3.5). Catalysed by 5'-nucleotidase / UDP-sugar diphosphatase: BHK69_01600.
4. Adenosine => Inosine. Adenosine + H2O <=> Inosine + Ammonia (R01560, EC 3.5.4.4). Catalysed by purine-nucleoside/S-methyl-5'-thioadenosine phosphorylase / adenosine deaminase: BHK69_26710.
5. Inosine <=> Hypoxanthine. Inosine + Orthophosphate <=> Hypoxanthine + alpha-D-Ribose 1-phosphate (R01863, EC 2.4.2.1). Catalysed by purine-nucleoside phosphorylase: BHK69_08530; purine-nucleoside/S-methyl-5'-thioadenosine phosphorylase / adenosine deaminase: BHK69_26710.
6. Hypoxanthine => Xanthine. Hypoxanthine + NAD+ + H2O <=> Xanthine + NADH + H+ (R01768, EC 1.17.1.4). Catalysed by xanthine dehydrogenase YagR molybdenum-binding subunit: BHK69_22440; xanthine dehydrogenase YagS FAD-binding subunit: BHK69_22435; xanthine dehydrogenase small subunit: BHK69_12520; xanthine dehydrogenase large subunit: BHK69_12515; xanthine dehydrogenase YagT iron-sulfur-binding subunit: BHK69_22430.
7. Xanthine => Urate. Xanthine + NAD+ + H2O <=> Urate + NADH + H+ (R02103, EC 1.17.1.4). Catalysed by xanthine dehydrogenase YagR molybdenum-binding subunit: BHK69_22440; xanthine dehydrogenase YagS FAD-binding subunit: BHK69_22435; xanthine dehydrogenase small subunit: BHK69_12520; xanthine dehydrogenase large subunit: BHK69_12515; xanthine dehydrogenase YagT iron-sulfur-binding subunit: BHK69_22430.

## Guanine ribonucleotide biosynthesis, IMP => GDP,GTP (module M00050, complete in this genome)
1. IMP => Xanthosine 5'-phosphate. IMP + NAD+ + H2O <=> Xanthosine 5'-phosphate + NADH + H+ (R01130, EC 1.1.1.205). Catalysed by IMP dehydrogenase: BHK69_21900, BHK69_24995.
2. Xanthosine 5'-phosphate => GMP. ATP + Xanthosine 5'-phosphate + Ammonia <=> AMP + Diphosphate + GMP (R01230, EC 6.3.5.2). Catalysed by GMP synthase (glutamine-hydrolysing): BHK69_04010, BHK69_18375, BHK69_00710. Alternatively: ATP + Xanthosine 5'-phosphate + L-Glutamine + H2O <=> AMP + Diphosphate + GMP + L-Glutamate (R01231, EC 6.3.5.2). Catalysed by GMP synthase (glutamine-hydrolysing): BHK69_04010, BHK69_18375, BHK69_00710.
3. GMP <=> GDP. ATP + GMP <=> ADP + GDP (R00332, EC 2.7.4.8). Catalysed by guanylate kinase: BHK69_20370.
4. GDP <=> GTP. ATP + GDP <=> ADP + GTP (R00330, EC 2.7.4.6). Catalysed by nucleoside-diphosphate kinase: BHK69_18130.

## Adenine ribonucleotide biosynthesis, IMP => ADP,ATP (module M00049, complete in this genome)
1. IMP => N6-(1,2-Dicarboxyethyl)-AMP. GTP + IMP + L-Aspartate <=> GDP + Orthophosphate + N6-(1,2-Dicarboxyethyl)-AMP (R01135, EC 6.3.4.4). Catalysed by adenylosuccinate synthase: BHK69_00750.
2. N6-(1,2-Dicarboxyethyl)-AMP => AMP. N6-(1,2-Dicarboxyethyl)-AMP <=> Fumarate + AMP (R01083, EC 4.3.2.2). Catalysed by adenylosuccinate lyase: BHK69_24025.
3. AMP <=> ADP. ATP + AMP <=> 2 ADP (R00127, EC 2.7.4.3). Catalysed by adenylate kinase: BHK69_30405, BHK69_23035.
4. ADP <=> ATP. ATP + NDP <=> ADP + Nucleoside triphosphate (R00331, EC 2.7.4.6). Catalysed by nucleoside-diphosphate kinase: BHK69_18130.

## Guanine ribonucleotide degradation, GMP => Urate (module M00959, complete in this genome)
1. GMP => Guanosine. GMP + H2O <=> Guanosine + Orthophosphate (R01227, EC 3.1.3.5). Catalysed by 5'-nucleotidase / UDP-sugar diphosphatase: BHK69_01600.
2. Guanosine <=> Guanine. Guanosine + Orthophosphate <=> Guanine + alpha-D-Ribose 1-phosphate (R02147, EC 2.4.2.1). Catalysed by purine-nucleoside phosphorylase: BHK69_08530; purine-nucleoside/S-methyl-5'-thioadenosine phosphorylase / adenosine deaminase: BHK69_26710.
3. Guanine => Xanthine. Guanine + H2O <=> Xanthine + Ammonia (R01676, EC 3.5.4.3). Catalysed by guanine deaminase: BHK69_12525.
4. Xanthine => Urate. Reaction R02103 (BHK69_22440, BHK69_22435, BHK69_12520, BHK69_12515, BHK69_22430), as in step 7 of module M00958.

## Deoxyribonucleotide biosynthesis, ADP/GDP/CDP/UDP => dATP/dGTP/dCTP/dUTP (module M00053, partly present)
1. ADP => dADP. dADP + Thioredoxin disulfide + H2O <=> Thioredoxin + ADP (R02017, EC 1.17.4.1). Catalysed by ribonucleoside-diphosphate reductase alpha chain: BHK69_19170.
2. dADP <=> dATP. ATP + dADP <=> ADP + dATP (R01137, EC 2.7.4.6). Catalysed by nucleoside-diphosphate kinase: BHK69_18130.
3. New starting compound: GDP => dGDP. dGDP + Thioredoxin disulfide + H2O <=> GDP + Thioredoxin (R02019, EC 1.17.4.1). Catalysed by ribonucleoside-diphosphate reductase alpha chain: BHK69_19170.
4. dGDP <=> dGTP. ATP + dGDP <=> ADP + dGTP (R01857, EC 2.7.4.6). Catalysed by nucleoside-diphosphate kinase: BHK69_18130.
5. New starting compound: CDP => dCDP. dCDP + Thioredoxin disulfide + H2O <=> Thioredoxin + CDP (R02024, EC 1.17.4.1). Catalysed by ribonucleoside-diphosphate reductase alpha chain: BHK69_19170.
6. dCDP => dCTP. ATP + dCDP <=> ADP + dCTP (R02326, EC 2.7.4.6). Catalysed by nucleoside-diphosphate kinase: BHK69_18130.
7. New starting compound: UDP => dUDP. dUDP + Thioredoxin disulfide + H2O <=> Thioredoxin + UDP (R02018, EC 1.17.4.1). Catalysed by ribonucleoside-diphosphate reductase alpha chain: BHK69_19170.
8. dUDP => dUTP. ATP + dUDP <=> ADP + dUTP (R02331, EC 2.7.4.6). Catalysed by nucleoside-diphosphate kinase: BHK69_18130.

## Purine degradation, xanthine => urea (module M00546, partly present)
1. Xanthine => Urate. Reaction R02103 (BHK69_22440, BHK69_22435, BHK69_12520, BHK69_12515, BHK69_22430), as in step 7 of module M00958.
2. Urate => 5-Hydroxyisourate. Urate + NADH + H+ + Oxygen <=> 5-Hydroxyisourate + NAD+ + H2O (R09514, EC 1.14.13.113). Catalysed by FAD-dependent urate hydroxylase: BHK69_00155, BHK69_03000.
3. 5-Hydroxyisourate => 5-Hydroxy-2-oxo-4-ureido-2,5-dihydro-1H-imidazole-5-carboxylate. 5-Hydroxyisourate + H2O <=> 5-Hydroxy-2-oxo-4-ureido-2,5-dihydro-1H-imidazole-5-carboxylate (R06601, EC 3.5.2.17). Catalysed by 5-hydroxyisourate hydrolase: BHK69_24605.
4. 5-Hydroxy-2-oxo-4-ureido-2,5-dihydro-1H-imidazole-5-carboxylate => (S)-Allantoin. Reaction R06604. No gene is listed for this step.
5. (S)-Allantoin <=> Allantoate. (S)-Allantoin + H2O <=> Allantoate (R02425, EC 3.5.2.5). Catalysed by allantoinase: BHK69_07505, BHK69_24610.
6. Allantoate <=> Urea. Reaction R02422. No gene is listed for this step.

## Further reactions
* D-Ribose 5-phosphate => 5-Phospho-alpha-D-ribose 1-diphosphate. ATP + D-Ribose 5-phosphate <=> AMP + 5-Phospho-alpha-D-ribose 1-diphosphate (R01049, EC 2.7.6.1). Catalysed by ribose-phosphate pyrophosphokinase: BHK69_26870.
* 1-(5'-Phosphoribosyl)-5-amino-4-imidazolecarboxamide <=> 5-Amino-4-imidazolecarboxyamide. 1-(5'-Phosphoribosyl)-5-amino-4-imidazolecarboxamide + Diphosphate <=> 5-Amino-4-imidazolecarboxyamide + 5-Phospho-alpha-D-ribose 1-diphosphate (R04378, EC 2.4.2.7). Catalysed by adenine phosphoribosyltransferase: BHK69_26935.
* AMP => Adenine. AMP + H2O <=> Adenine + D-Ribose 5-phosphate (R00182, EC 3.2.2.4). Catalysed by AMP nucleosidase: BHK69_05165.
* Adenine => Hypoxanthine. Adenine + H2O <=> Hypoxanthine + Ammonia (R01244, EC 3.5.4.2). Catalysed by adenine deaminase: BHK69_18060.
* Hypoxanthine => IMP. IMP + Diphosphate <=> Hypoxanthine + 5-Phospho-alpha-D-ribose 1-diphosphate (R01132, EC 2.4.2.8). Catalysed by hypoxanthine phosphoribosyltransferase: BHK69_02110.
* Adenine <=> Deoxyadenosine. Deoxyadenosine + Orthophosphate <=> Adenine + 2-Deoxy-D-ribose 1-phosphate (R02557, EC 2.4.2.1). Catalysed by purine-nucleoside phosphorylase: BHK69_08530.
* dAMP <=> dADP. ATP + dAMP <=> ADP + dADP (R01547, EC 2.7.4.3). Catalysed by adenylate kinase: BHK69_30405, BHK69_23035.
* dAMP <=> Deoxyadenosine. dAMP + H2O <=> Deoxyadenosine + Orthophosphate (R02088, EC 3.1.3.5, 3.1.3.89). Catalysed by 5'-nucleotidase: BHK69_27775; 5'-nucleotidase / UDP-sugar diphosphatase: BHK69_01600.
* Deoxyinosine <=> Hypoxanthine. Deoxyinosine + Orthophosphate <=> Hypoxanthine + 2-Deoxy-D-ribose 1-phosphate (R02748, EC 2.4.2.1). Catalysed by purine-nucleoside phosphorylase: BHK69_08530.
* AMP <=> Adenine. AMP + Diphosphate <=> Adenine + 5-Phospho-alpha-D-ribose 1-diphosphate (R00190, EC 2.4.2.7). Catalysed by adenine phosphoribosyltransferase: BHK69_26935.
* Adenosine <=> Adenine. Adenosine + Orthophosphate <=> Adenine + alpha-D-Ribose 1-phosphate (R01561, EC 2.4.2.1). Catalysed by purine-nucleoside phosphorylase: BHK69_08530; purine-nucleoside/S-methyl-5'-thioadenosine phosphorylase / adenosine deaminase: BHK69_26710.
* Xanthine => Xanthosine 5'-phosphate. Xanthosine 5'-phosphate + Diphosphate <=> Xanthine + 5-Phospho-alpha-D-ribose 1-diphosphate (R02142, EC 2.4.2.22, 2.4.2.8). Catalysed by hypoxanthine phosphoribosyltransferase: BHK69_02110; xanthine phosphoribosyltransferase: BHK69_23725.
* Xanthosine 5'-phosphate => Xanthosine. Xanthosine 5'-phosphate + H2O <=> Xanthosine + Orthophosphate (R02719, EC 3.1.3.5). Catalysed by 5'-nucleotidase / UDP-sugar diphosphatase: BHK69_01600.
* Xanthosine <=> Xanthine. Xanthosine + Orthophosphate <=> Xanthine + alpha-D-Ribose 1-phosphate (R02297, EC 2.4.2.1). Catalysed by purine-nucleoside phosphorylase: BHK69_08530.
* (S)-Allantoin <=> (R)(-)-Allantoin (R03925, EC 5.1.99.3). Catalysed by allantoin racemase: BHK69_02615.
* Allantoate => (S)-Ureidoglycine. Allantoate + H2O <=> (S)-Ureidoglycine + Ammonia + CO2 (R02423, EC 3.5.3.9). Catalysed by allantoate deiminase: BHK69_05295.
* (S)-Ureidoglycine => (S)-Ureidoglycolate. (S)-Ureidoglycine + H2O <=> (S)-Ureidoglycolate + Ammonia (R05554, EC 3.5.3.26). Catalysed by (S)-ureidoglycine aminohydrolase: BHK69_16945.
* Urea => HCO3- + Ammonia. Urea + 2 H2O <=> HCO3- + 2 Ammonia (R13420, EC 3.5.1.5). Catalysed by urease subunit alpha: BHK69_13005.
* Oxamate => Oxalate + Ammonia. Oxamate + H2O <=> Oxalate + Ammonia (R11617, EC 3.5.1.126). Catalysed by oxamate amidohydrolase: BHK69_01480.
* ATP => AMP. ATP + H2O <=> AMP + Diphosphate (R00087, EC 3.6.1.9). Catalysed by nucleoside triphosphate diphosphatase: BHK69_19565.
* ATP => 3',5'-Cyclic AMP. ATP <=> 3',5'-Cyclic AMP + Diphosphate (R00089, EC 4.6.1.1). Catalysed by adenylate cyclase: BHK69_02450.
* 3',5'-Cyclic AMP => AMP. 3',5'-Cyclic AMP + H2O <=> AMP (R00191, EC 3.1.4.53). Catalysed by 3',5'-cyclic-AMP phosphodiesterase: BHK69_03435, BHK69_13130.
* GMP => IMP. IMP + Ammonia + NADP+ <=> GMP + NADPH + H+ (R01134, EC 1.7.1.7). Catalysed by GMP reductase: BHK69_05375.
* Guanine => GMP. GMP + Diphosphate <=> Guanine + 5-Phospho-alpha-D-ribose 1-diphosphate (R01229, EC 2.4.2.22, 2.4.2.8). Catalysed by hypoxanthine phosphoribosyltransferase: BHK69_02110; xanthine phosphoribosyltransferase: BHK69_23725.
* dGTP => dGMP. dGTP + H2O <=> dGMP + Diphosphate (R01855, EC 3.6.1.-). Catalysed by XTP/dITP diphosphohydrolase: BHK69_08605.
* dGMP <=> Deoxyguanosine. dGMP + H2O <=> Deoxyguanosine + Orthophosphate (R01968, EC 3.1.3.5, 3.1.3.89). Catalysed by 5'-nucleotidase: BHK69_27775; 5'-nucleotidase / UDP-sugar diphosphatase: BHK69_01600.
* dGMP <=> dGDP. ATP + dGMP <=> ADP + dGDP (R02090, EC 2.7.4.8). Catalysed by guanylate kinase: BHK69_20370.
* N6-Succino-2-amino-2'-deoxyadenylate => dZMP. N6-Succino-2-amino-2'-deoxyadenylate <=> dZMP + Fumarate (R12851, EC 4.3.2.2). Catalysed by adenylosuccinate lyase: BHK69_24025.
* dZMP => dZDP. dZMP + ATP <=> dZDP + ADP (R12852, EC 2.7.4.8). Catalysed by guanylate kinase: BHK69_20370.
* dZDP => dZTP. dZDP + ATP <=> dZTP + ADP (R12853, EC 2.7.4.6). Catalysed by nucleoside-diphosphate kinase: BHK69_18130.
* Deoxyguanosine <=> Guanine. Deoxyguanosine + Orthophosphate <=> Guanine + 2-Deoxy-D-ribose 1-phosphate (R01969, EC 2.4.2.1). Catalysed by purine-nucleoside phosphorylase: BHK69_08530.
* dGTP => Deoxyguanosine. dGTP + H2O <=> Deoxyguanosine + Triphosphate (R01856, EC 3.1.5.1). Catalysed by dGTPase: BHK69_22190.
* GTP => GMP. GTP + H2O <=> GMP + Diphosphate (R00426, EC 3.6.1.9). Catalysed by nucleoside triphosphate diphosphatase: BHK69_19565.
* GTP => Guanosine 3'-diphosphate 5'-triphosphate. ATP + GTP <=> AMP + Guanosine 3'-diphosphate 5'-triphosphate (R00429, EC 2.7.6.5). Catalysed by GTP diphosphokinase / guanosine-3',5'-bis(diphosphate) 3'-diphosphatase: BHK69_16765.
* Guanosine 3'-diphosphate 5'-triphosphate <=> Guanosine 3',5'-bis(diphosphate). Guanosine 3'-diphosphate 5'-triphosphate + H2O <=> Guanosine 3',5'-bis(diphosphate) + Orthophosphate (R03409, EC 3.6.1.11, 3.6.1.40). Catalysed by exopolyphosphatase / guanosine-5'-triphosphate,3'-diphosphate pyrophosphatase: BHK69_21850, BHK69_18210.
* Guanosine 3',5'-bis(diphosphate) <=> GDP. Guanosine 3',5'-bis(diphosphate) + H2O <=> GDP + Diphosphate (R00336, EC 3.1.7.2). Catalysed by GTP diphosphokinase / guanosine-3',5'-bis(diphosphate) 3'-diphosphatase: BHK69_16765.
* GTP => 3',5'-Cyclic GMP. GTP <=> 3',5'-Cyclic GMP + Diphosphate (R00434, EC 4.6.1.1). Catalysed by adenylate cyclase: BHK69_02450.
* IDP <=> ITP. ATP + IDP <=> ADP + ITP (R00722, EC 2.7.4.6). Catalysed by nucleoside-diphosphate kinase: BHK69_18130.
* ITP => IMP. ITP + H2O <=> IMP + Diphosphate (R00720, EC 3.6.1.66). Catalysed by XTP/dITP diphosphohydrolase: BHK69_08605; nucleoside triphosphate diphosphatase: BHK69_19565.
* alpha-D-Ribose 1-phosphate <=> D-Ribose 5-phosphate (R01057, EC 5.4.2.2, 5.4.2.7). Catalysed by phosphoglucomutase: BHK69_27575; phosphopentomutase: BHK69_09960; phosphomannomutase / phosphoglucomutase: BHK69_05960.
* XTP => Xanthosine 5'-phosphate. XTP + H2O <=> Xanthosine 5'-phosphate + Diphosphate (R02720, EC 3.6.1.66). Catalysed by XTP/dITP diphosphohydrolase: BHK69_08605.
* dIDP <=> dITP. ATP + dIDP <=> ADP + dITP (R03530, EC 2.7.4.6). Catalysed by nucleoside-diphosphate kinase: BHK69_18130.
* dITP => 2'-Deoxyinosine 5'-phosphate. dITP + H2O <=> 2'-Deoxyinosine 5'-phosphate + Diphosphate (R03531, EC 3.6.1.66). Catalysed by XTP/dITP diphosphohydrolase: BHK69_08605.
* 2',3'-Cyclic AMP => 3'-AMP. 2',3'-Cyclic AMP + H2O <=> 3'-AMP (R03537, EC 3.1.4.16). Catalysed by 2',3'-cyclic-nucleotide 2'-phosphodiesterase / 3'-nucleotidase: cpdB (BHK69_16385); 2',3'-cyclic-nucleotide 2'-phosphodiesterase: BHK69_28015.
* 3'-AMP => Adenosine. 3'-AMP + H2O <=> Adenosine + Orthophosphate (R01562, EC 3.1.3.6). Catalysed by 2',3'-cyclic-nucleotide 2'-phosphodiesterase / 3'-nucleotidase: cpdB.
* 2',3'-Cyclic GMP => Guanosine 3'-phosphate. 2',3'-Cyclic GMP + H2O <=> Guanosine 3'-phosphate (R05135, EC 3.1.4.16). Catalysed by 2',3'-cyclic-nucleotide 2'-phosphodiesterase / 3'-nucleotidase: cpdB; 2',3'-cyclic-nucleotide 2'-phosphodiesterase: BHK69_28015.
* Guanosine 3'-phosphate => Guanosine. Guanosine 3'-phosphate + H2O <=> Guanosine + Orthophosphate (R02148, EC 3.1.3.6). Catalysed by 2',3'-cyclic-nucleotide 2'-phosphodiesterase / 3'-nucleotidase: cpdB.
* Sulfate => Adenylyl sulfate. ATP + Sulfate <=> Diphosphate + Adenylyl sulfate (R00529, EC 2.7.7.4). Catalysed by bifunctional enzyme CysN/CysC: BHK69_25855; sulfate adenylyltransferase subunit 1: BHK69_17885; sulfate adenylyltransferase subunit 2: BHK69_25860, BHK69_17880.
* Adenylyl sulfate => 3'-Phosphoadenylyl sulfate. ATP + Adenylyl sulfate <=> ADP + 3'-Phosphoadenylyl sulfate (R00509, EC 2.7.1.25). Catalysed by bifunctional enzyme CysN/CysC: BHK69_25855.

## Modules complete in this genome
* De novo purine biosynthesis, PRPP + glutamine => IMP (M00048)
* Adenine ribonucleotide biosynthesis, IMP => ADP,ATP (M00049)
* Guanine ribonucleotide biosynthesis, IMP => GDP,GTP (M00050)
* PRPP biosynthesis, ribose-5P => PRPP (M00005)
* Guanine ribonucleotide degradation, GMP => Urate (M00959)
* Adenine ribonucleotide degradation, AMP => Urate (M00958)
